A KEGG organism pathway
Organism: Candidatus Hydrogenisulfobacillus filiaventi (Prokaryotes > Bacteria > Clostridia > Hydrogenisulfobacillus)
Derived from the reference map by orthology, which does not show that the pathway is active here.

Genes
- eno (R50_2220): enolase [K01689; EC 4.2.1.11]
- pnpA (R50_1271): polynucleotide phosphorylase (PNPase) [K00962; EC 2.7.7.8]
- rnr (R50_2216): Ribonuclease R [K12573; EC 3.1.13.1]
- R50_1368: Cold-shock DEAD-box protein [K05592; EC 5.6.2.7]
- rho (R50_0619): transcriptional terminator Rho [K03628]
- rnjA (R50_1387): ribonuclease J1 [K12574; EC 3.1.-.-]
- dnaK (R50_1655): molecular chaperone, ATP-dependent [K04043]
- groEL (R50_1768): chaperonin large subunit [K04077; EC 5.6.1.7]

Name of this pathway: RNA degradation - Candidatus Hydrogenisulfobacillus filiaventi
KEGG pathway hfv03018
Class: Genetic Information Processing > Folding, sorting and degradation
